Organism: Tripterygium wilfordii
Source: MapMan bin assignment (PLAZA 5.0)

Genes assigned to this bin (55):
TWI09G0493, TWI09G0736, TWI09G1285, TWI12G0722, TWI12G1470, TWI14G0914, TWI15G0295, TWI15G1178, TWI18G0306, TWI23G0781, TWI31G0414, TWI31G1165, TWI31G1259, TWI32G1001, TWI34G0506, TWI34G1551, TWI34G1663, TWI36G0776, TWI38G0166, TWI38G0324, TWI38G0842, TWI38G0852, TWI53G0543, TWI53G0839, TWI53G0901,
TWI53G0932, TWI53G1571, TWI56G1301, TWI59G0393, TWI60G0257, TWI60G0553, TWI60G1306, TWI60G1530, TWI60G1722, TWI63G0683, TWI73G0247, TWI73G0641, TWI74G0155, TWI74G0624, TWI74G0929, TWI74G1153, TWI74G1379, TWI74G1535, TWI75G1407, TWI75G1680, TWI77G0062, TWI77G0222, TWI77G0291, TWI77G0625, TWI77G0745,
TWI77G0784, TWI79G0305, TWI79G0522, TWI81G0528, TWI81G0709

MapMan bin: RNA biosynthesis > transcriptional regulation > MYB  transcription factor superfamily > transcription factor (GARP)
Identifier: 15.5.2.3
Parent bin: RNA biosynthesis > transcriptional regulation > MYB  transcription factor superfamily
